Glyoxylate and dicarboxylate metabolism in Enterococcus gilvus ATCC BAA 350
Subsystem of AGORA2 Enterococcus gilvus ATCC BAA 350, a genome-scale metabolic model of Enterococcus gilvus ATCC BAA 350, version 2.01. It holds 8 reactions and 8 genes.

reaction | equation | compartment | EC | gene rule | PMID
glyoxalate carboligase | 2 glyoxylate + H+ → 2-Hydroxy-3-oxopropanoate + CO2 | cytosol | 4.1.1.47 | UKC_RS01390 | -
tartronate semialdehyde reductase irreversible | 2-Hydroxy-3-oxopropanoate + H+ + NADH → D-glycerate + NAD+ | cytosol | - | UKC_RS10050 | -
tartronate semialdehyde reductase, NADP | 2-Hydroxy-3-oxopropanoate + H+ + NADPH ⇌ D-glycerate + NADP+ | cytosol | 1.1.1.60 | UKC_RS10050 | -
Glyoxylate Oxidase | glyoxylate + H2O + NAD+ → 2 H+ + NADH + oxalate(2-) | cytosol | - | UKC_RS19750 | -
Glycolate dehydrogenase (NAD) | glyoxylate + H+ + NADH → glycolate + NAD+ | cytosol | 1.1.1.26 | (UKC_RS06325 or UKC_RS00900) and (UKC_RS00900 or UKC_RS06325) | -
Glycolate Dehydrogenase (NADP) | glyoxylate + H+ + NADPH → glycolate + NADP+ | cytosol | 1.1.1.79 | (UKC_RS06325 or UKC_RS00900) and (UKC_RS06325 or UKC_RS00900) | -
lacaldehyde reductase (S-propane-1,2-diol forming) | H+ + (S)-lactaldehyde + NADH ⇌ (S)-propane-1,2-diol + NAD+ | cytosol | 1.1.1.77 | UKC_RS20520 or UKC_RS06860 | -
Phosphoglycolate Phosphatase | 2-phosphonatoglycolate(3-) + H2O → glycolate + phosphate | cytosol | 3.1.3.18 | UKC_RS16905 | -